Pyridoxal 5'-phosphate biosynthesis in Volucribacter psittacicida

Class: Cofactor biosynthesis. Proteins placed by automatic annotation (unreviewed entries).

Member: pyridoxal 5'-phosphate synthase (glutamine hydrolyzing) (EC 4.3.3.6). Genes: pdxS (EV694_1771, A0A4R1FN68)
  aldehydo-D-ribose 5-phosphate + D-glyceraldehyde 3-phosphate + L-glutamine = pyridoxal 5'-phosphate + L-glutamate + phosphate + 3 H2O + H(+) [RHEA:31507]
Member: pyridoxal 5'-phosphate synthase (glutamine hydrolyzing) (EC 4.3.3.6); glutaminase (EC 3.5.1.2). Genes: pdxT (EV694_1772, A0A4R1FUK6)
  aldehydo-D-ribose 5-phosphate + D-glyceraldehyde 3-phosphate + L-glutamine = pyridoxal 5'-phosphate + L-glutamate + phosphate + 3 H2O + H(+) [RHEA:31507]
  L-glutamine + H2O = L-glutamate + NH4(+) [RHEA:15889]
